Organism: Pandoraea sputorum. Proteins placed by automatic annotation (unreviewed entries).

Member: long-chain-acyl-CoA dehydrogenase (EC 1.3.8.8); medium-chain acyl-CoA dehydrogenase (EC 1.3.8.7). Genes: SAMEA4530655_02060 (A0A239SGP4)
  a long-chain 2,3-saturated fatty acyl-CoA + oxidized [electron-transfer flavoprotein] + H(+) = a long-chain (2E)-enoyl-CoA + reduced [electron-transfer flavoprotein] [RHEA:17721]
  a medium-chain 2,3-saturated fatty acyl-CoA + oxidized [electron-transfer flavoprotein] + H(+) = a medium-chain (2E)-enoyl-CoA + reduced [electron-transfer flavoprotein] [RHEA:14477]
Member: 3-hydroxyacyl-CoA dehydrogenase (EC 1.1.1.35). Genes: SAMEA4530655_00884 (A0A239SAJ4), fadJ (SAMEA4530655_02087, A0A239SGV3)
  a (3S)-3-hydroxyacyl-CoA + NAD(+) = a 3-oxoacyl-CoA + NADH + H(+) [RHEA:22432]
Other members. Genes: echA8_5 (SAMEA4530655_02221, A0A239SHJ2)

Pathway: fatty acid beta-oxidation (lipid metabolism) in Pandoraea sputorum.
